Organism: Trochodendron aralioides
Source: MapMan bin assignment (PLAZA 5.0)

Genes assigned to this bin (4):
TAR362G0598, TAR622G0467, TAR633G2322, TAR636G2540

MapMan bin: Protein biosynthesis > ribosome biogenesis > small ribosomal subunit (SSU) > SSU proteome > component RPS24
Identifier: 17.1.3.1.25
Parent bin: Protein biosynthesis > ribosome biogenesis > small ribosomal subunit (SSU) > SSU proteome
